Organism: Fragaria vesca
Source: MapMan bin assignment (PLAZA 5.0)

Genes assigned to this bin (6):
FvH4_6g10730, FvH4_7g25160, FvH4_6g11230, FvH4_7g24620, FvH4_6g10720, FvH4_3g18650

MapMan bin: Cell wall organisation > hemicellulose > xylan > modification and degradation > xylan O-acetyltransferase (XOAT)
Identifier: 21.2.2.2.2
Parent bin: Cell wall organisation > hemicellulose > xylan > modification and degradation
